Target: A0A8I5ZUW6
Organism: Rattus norvegicus (translated from human by orthology)
Evidence: text mining, prediction, high-throughput screens or automatic expansion of pathway diagrams; not curated as such by hand
Identifier: A0A8I5ZUW6

Text-mined or predicted regulation:
- A0A8I6GFD2 acts on A0A8I5ZUW6 [RLIMS-P; PMID 19095658]
- A0A8I6APA0 induces transcription of A0A8I5ZUW6 [ExTRI; PMID 16455805, 17429319, 18299335, 19077665, 23179081]
- Esr1 induces transcription of A0A8I5ZUW6 [ExTRI; PMID 15358113, 15499176, 18299335]
- Ncor1 induces transcription of A0A8I5ZUW6 [ExTRI; PMID 12072427, 19934400]
- Nr0b2 (Nuclear receptor subfamily 0 group B member 2) induces transcription of A0A8I5ZUW6 [ExTRI; PMID 16455805, 22982774]
- Bhlhe40 induces transcription of A0A8I5ZUW6 [ExTRI; PMID 22728071]
- Foxa1 regulates transcription of A0A8I5ZUW6 [PAZAR, DoRothEA confidence D; PMID 15100175]
- Hr induces transcription of A0A8I5ZUW6 [ExTRI; PMID 23845848]
- Ncoa2 induces transcription of A0A8I5ZUW6 [ExTRI; PMID 18299335]
- Nr2f1 induces transcription of A0A8I5ZUW6 [ExTRI; PMID 9917326]
- Nr2f2 (COUP transcription factor 2) induces transcription of A0A8I5ZUW6 [ExTRI; PMID 15523048]
- Onecut1 induces transcription of A0A8I5ZUW6 [ExTRI; PMID 23291635]
- Thra (Thyroid hormone receptor alpha) induces transcription of A0A8I5ZUW6 [ExTRI; PMID 12130689]
- Tp53 (Cellular tumor antigen p53) induces transcription of A0A8I5ZUW6 [ExTRI, PAZAR, DoRothEA confidence D; PMID 23536728]
- Transcription factors without a cited paper, each regulates transcription of A0A8I5ZUW6: A0A8I5ZMQ8, Fos, Gata3, Tfap2c [PAZAR, DoRothEA confidence D]; Tfap2a [RegNetwork, TRED, DoRothEA confidence D]